resveratrol biosynthesis

Organism: Marchantia polymorpha
Source: MpolymorphaCyc enzyme list, placed on PMN pathways by enzyme name (computationally predicted pathway/genome database)

Identifier: PWY-84
Pathway class: Stilbene Biosynthesis; Stilbene Phytoalexin Biosynthesis
Linked pathways: (E)-4-coumaroyl-CoA -> phenylpropanoid biosynthesis
Evidence in the reference record: computational

Summary (from the reference record of this pathway):
General background: Resveratrol (3,5,4'-trihydroxystilbene) is the major polyphenol produced in a restricted number of plant genera with Vitis, Arachis and Pinus as the prime representatives where it is formed as a general response to biotic and abiotic stress. Resveratrol has been recognized as a stilbene-type phytoalexin [PMID 8421520] [PMID 9127691] and represents a parent compound of a family of molecules such as glucosides (e.g. piceid) [PMID 12697026], methylated derivatives (e.g. pterostilbene) and oligomers (α-viniferin, ε-viniferin) [PMID 10552833] with some of them expressing a higher fungicide toxicity than resveratrol itself. The enzyme, stilbene synthase (STS), catalyzing the formation of either resveratrol from p-coumaryl-CoA and/or pinosylvin (pinosylvin metabolism) from cinnamoyl-CoA belongs to the plant specific polyketide synthases and is closely related to the chalcone synthase(s) (CHS) [PMID 2033084] [PMID 8083886]. However, and although both enzymes use the same condensation mechanism up to the tetraketide intermediate the ring closure is different leading to resveratrol via a aldol-type cyclization and decarboxylation (STS) and to naringenin chalcone by means of a Claisen-type cyclization (CHS) [PMID 11432743]. While chalcone synthase is present in most higher plants stilbene synthase has a much more resticted distribution in the plant kingdom. It has been demonstrated that CHS and STS share a high similarity on the DNA and protein level [PMID 2450022] and that the enzyme(s) activity and specificity can be altered by just a few changes on the nucleotide level [PMID 2200709] [PMID 2033084] [PMID 1400374] [PMID 8083886]. Stilbenes have been shown to possess a number of attributes that makes them a desirable compound class for genetic engineering. The introduction of stilbene synthase to plant species devoid of this enzymes leads to the formation of resveratrol [PMID 2103451] and its 3-O-glucosid (piceid) [PMID 8421520], at the same time diminishing the content of the antinutritive sinapate esters in Brassica napus [PMID 16160820] (sinapate ester biosynthesis) or enhancing the tolerance against the grapevine mold Botrytis cinera [PMID 11432907]. The often observed glucosylation of resveratrol has been discussed as protective measure to prevent molecules from enzymic oxidation and therefore extending the half-life of these compounds in the cell [PMID 12697026]. The increase or introduction of resveratrol and its derivatives in plants is highly beneficial for the human diet since stilbenes have been demonstrated to have cardioprotective effects and anticancer properties [PMID 15517885] [PMID 9127691]. About the pathway: Resveratrol is synthesized from p-coumaroyl-CoA and 3 molecules of malonyl-CoA. The enzyme stilbene (or resveratrol) synthase is not very specific and can also accept other CoA esters, aliphatic as well as aromatic ones as primers for poylyketide synthesis including substrates not being present in plants [PMID 12620343] [PMID 11432743]. It is therefore considered as one of the major generators of carbon skeleton diversity in natural products. A common observation for this type of reactions is the occurrence of derailment products such as bis-noryangonin and p-coumaroyltriacetic acid lactone. The formation of bis-noryangonin has been detected in most stilbene synthase catalyzed reactions [PMID 12620343] [PMID 11432743] and has been described as an artificial bye-product of the chalcone/stilbene synthase reaction after the addition of 2 malonyl-CoA [PMID 1155951]. However, the enzyme responsible for the catalysis of bisnoryangonin, i.e. styrylpyrone synthase has been partially purified from Equisetum arvense and demonstrated to be different from chalcone oder stilbene synthase. The enzyme also accepts with lower efficiency caffeoyl-CoA which leads to the formation of hispidin (hispidin) representing another styrylpyrone detected in this more primitive gametophyte. The formation of p-coumaroyltriacetic acid lactone is catalyzed by a novel enzyme distinct from stilbene synthase [PMID 10469148]. The enzyme converts p-coumaryl-CoA and 3 molecules of malonyl-CoA to a novel pyrone, a linear tetraketide which has been elongated but not cyclized, i.e. p-coumaroyltriacetate. The final cyclization to p-coumaryltriacetic acid lactone occurs spontaneously.

Reactions in order:
1. 2 H+ + (E)-4-coumaroyl-CoA + H2O + 3 malonyl-CoA => 4 coenzyme A + 3 CO2 + p-coumaroyltriacetate (EC 2.3.1; RXN-7577)
   no enzyme is linked to this step in the database
2. H+ + (E)-4-coumaroyl-CoA + 2 malonyl-CoA => bis-noryangonin + 3 coenzyme A + 2 CO2 (EC 2.3.1; RXN-7575)
   enzyme: bis-noryangonin synthase, encoded by Mapoly0014s0122
3. 3 H+ + (E)-4-coumaroyl-CoA + 3 malonyl-CoA => trans-resveratrol + 4 coenzyme A + 4 CO2 (EC 2.3.1.95; RXN-87)
   no enzyme is linked to this step in the database
4. p-coumaroyltriacetate => p-coumaroyltriacetic acid lactone + H2O (RXN-7578; spontaneous)
   follows step 1

Genes (1): Mapoly0014s0122
